A KEGG organism pathway
Organism: Acinetobacter haemolyticus (Prokaryotes > Bacteria > other Gammaproteobacteria > Acinetobacter)
Derived from the reference map by orthology, which does not show that the pathway is active here.

[Reaction sequence 1]
1. Pyruvate + Thiamin diphosphate => 2-(alpha-Hydroxyethyl)thiamine diphosphate. Pyruvate + Thiamin diphosphate <=> 2-(alpha-Hydroxyethyl)thiamine diphosphate + CO2 (R00014, EC 1.2.4.1). Catalysed by pyruvate dehydrogenase E1 component: AHTJS_00755.
2. 2-(alpha-Hydroxyethyl)thiamine diphosphate + Enzyme N6-(lipoyl)lysine <=> [Dihydrolipoyllysine-residue acetyltransferase] S-acetyldihydrolipoyllysine + Thiamin diphosphate (R03270, EC 1.2.4.1). Catalysed by pyruvate dehydrogenase E1 component: AHTJS_00755.
3. [Dihydrolipoyllysine-residue acetyltransferase] S-acetyldihydrolipoyllysine => Acetyl-CoA + Enzyme N6-(dihydrolipoyl)lysine. Acetyl-CoA + Enzyme N6-(dihydrolipoyl)lysine <=> CoA + [Dihydrolipoyllysine-residue acetyltransferase] S-acetyldihydrolipoyllysine (R02569, EC 2.3.1.12). Catalysed by pyruvate dehydrogenase E2 component (dihydrolipoyllysine-residue acetyltransferase): AHTJS_00760.
Alternative to steps 1-3: Pyruvate => Acetyl-CoA. Pyruvate + CoA + NAD+ <=> Acetyl-CoA + CO2 + NADH + H+ (R00209, EC 1.2.1.104). Catalysed by pyruvate dehydrogenase E1 component: AHTJS_00755; dihydrolipoyl dehydrogenase: AHTJS_04040; pyruvate dehydrogenase E2 component (dihydrolipoyllysine-residue acetyltransferase): AHTJS_00760.
4. Enzyme N6-(dihydrolipoyl)lysine <=> Enzyme N6-(lipoyl)lysine. Enzyme N6-(dihydrolipoyl)lysine + NAD+ <=> Enzyme N6-(lipoyl)lysine + NADH + H+ (R07618, EC 1.8.1.4). Catalysed by dihydrolipoyl dehydrogenase: AHTJS_04040.

[Reaction sequence 2]
1. Octanoyl-[acp] => [Lipoyl-carrier protein E2]-N6-octanoyl-L-lysine. Octanoyl-[acp] + Lipoyl-carrier protein E2 <=> [Lipoyl-carrier protein E2]-N6-octanoyl-L-lysine + Acyl-carrier protein (R12427, EC 2.3.1.181). Catalysed by lipoyl(octanoyl) transferase: AHTJS_03940.
2. [Lipoyl-carrier protein E2]-N6-octanoyl-L-lysine => Enzyme N6-(dihydrolipoyl)lysine. [Lipoyl-carrier protein E2]-N6-octanoyl-L-lysine + [Fe-S] cluster scaffold protein carrying a [4Fe-4S]2+ cluster + 2 S-Adenosyl-L-methionine + 2 Reduced [2Fe-2S] ferredoxin + 8 H+ <=> Enzyme N6-(dihydrolipoyl)lysine + [Fe-S] cluster scaffold protein + 2 Hydrogen sulfide + 4 Fe2+ + 2 L-Methionine + 2 5'-Deoxyadenosine + 2 Oxidized [2Fe-2S] ferredoxin (R12423, EC 2.8.1.8). Catalysed by lipoyl synthase: AHTJS_09580.
3. From the substrate of step 1: Octanoyl-[acp] => [Glycine cleavage system H]-N6-octanoyl-L-lysine. Octanoyl-[acp] + Glycine cleavage system H <=> [Glycine cleavage system H]-N6-octanoyl-L-lysine + Acyl-carrier protein (R12428, EC 2.3.1.181). Catalysed by lipoyl(octanoyl) transferase: AHTJS_03940.
4. [Glycine cleavage system H]-N6-octanoyl-L-lysine => Dihydrolipoylprotein. [Glycine cleavage system H]-N6-octanoyl-L-lysine + [Fe-S] cluster scaffold protein carrying a [4Fe-4S]2+ cluster + 2 S-Adenosyl-L-methionine + 2 Reduced [2Fe-2S] ferredoxin + 8 H+ <=> Dihydrolipoylprotein + [Fe-S] cluster scaffold protein + 2 Hydrogen sulfide + 4 Fe2+ + 2 L-Methionine + 2 5'-Deoxyadenosine + 2 Oxidized [2Fe-2S] ferredoxin (R12424, EC 2.8.1.8). Catalysed by lipoyl synthase: AHTJS_09580.

[Further reactions]
Dihydrolipoylprotein <=> Lipoylprotein. Dihydrolipoylprotein + NAD+ <=> Lipoylprotein + NADH + H+ (R03815, EC 1.8.1.4). Catalysed by dihydrolipoyl dehydrogenase: AHTJS_04040.
2-Oxoglutarate + Thiamin diphosphate => 3-Carboxy-1-hydroxypropyl-ThPP. 2-Oxoglutarate + Thiamin diphosphate <=> 3-Carboxy-1-hydroxypropyl-ThPP + CO2 (R00621, EC 1.2.4.2). Catalysed by 2-oxoglutarate dehydrogenase E1 component: AHTJS_04030.
3-Carboxy-1-hydroxypropyl-ThPP + Enzyme N6-(lipoyl)lysine <=> [Dihydrolipoyllysine-residue succinyltransferase] S-succinyldihydrolipoyllysine + Thiamin diphosphate (R03316, EC 1.2.4.2). Catalysed by 2-oxoglutarate dehydrogenase E1 component: AHTJS_04030.
[Dihydrolipoyllysine-residue succinyltransferase] S-glutaryldihydrolipoyllysine => Enzyme N6-(dihydrolipoyl)lysine + Glutaryl-CoA. Glutaryl-CoA + Enzyme N6-(dihydrolipoyl)lysine <=> CoA + [Dihydrolipoyllysine-residue succinyltransferase] S-glutaryldihydrolipoyllysine (R02571, EC 2.3.1.61). Catalysed by 2-oxoglutarate dehydrogenase E2 component (dihydrolipoamide succinyltransferase): AHTJS_04035.
[Dihydrolipoyllysine-residue succinyltransferase] S-succinyldihydrolipoyllysine => Succinyl-CoA + Enzyme N6-(dihydrolipoyl)lysine. Succinyl-CoA + Enzyme N6-(dihydrolipoyl)lysine <=> CoA + [Dihydrolipoyllysine-residue succinyltransferase] S-succinyldihydrolipoyllysine (R02570, EC 2.3.1.61). Catalysed by 2-oxoglutarate dehydrogenase E2 component (dihydrolipoamide succinyltransferase): AHTJS_04035.

[Other genes on the map]
AHTJS_07065: glycine cleavage system protein H [K02437]

Name of this pathway: Lipoic acid metabolism - Acinetobacter haemolyticus
KEGG pathway ahl00785
Class: Metabolism > Metabolism of cofactors and vitamins

[Modules complete in this genome]
Pyruvate oxidation, pyruvate => acetyl-CoA (M00307)
Lipoic acid biosynthesis, plants and bacteria, octanoyl-ACP => dihydrolipoyl-E2/H (M00881)
